Pathway: DNA replication - Amylibacter sp. IMCC11727
KEGG pathway amyl03030
Organism: Amylibacter sp. IMCC11727 (Prokaryotes > Bacteria > Alphaproteobacteria > Amylibacter)
The steps and any description are KEGG's general ones. This genome's genes are matched to them by orthology.
Only part of this genome's gene assignments is listed here.
Class: Genetic Information Processing > Replication and repair

A complex network of interacting proteins and enzymes is required for DNA replication. Generally, DNA replication follows a multistep enzymatic pathway. At the DNA replication fork, a DNA helicase (DnaB or MCM complex) precedes the DNA synthetic machinery and unwinds the duplex parental DNA in cooperation with the SSB or RPA. On the leading strand, replication occurs continuously in a 5 to 3 direction, whereas on the lagging strand, DNA replication occurs discontinuously by synthesis and joining of short Okazaki fragments. In prokaryotes, the leading strand replication apparatus consists of a DNA polymerase (pol III core), a sliding clamp (beta), and a clamp loader (gamma delta complex). The DNA primase (DnaG) is needed to form RNA primers. Normally, during replication of the lagging-strand DNA template, an RNA primer is removed either by an RNase H or by the 5 to 3 exonuclease activity of DNA pol I, and the DNA ligase joins the Okazaki fragments. In eukaryotes, three DNA polymerases (alpha, delta, and epsilon) have been identified. DNA primase forms a permanent complex with DNA polymerase alpha. PCNA and RFC function as a clamp and a clamp loader. FEN 1 and RNase H1 remove the RNA from the Okazaki fragments and DNA ligase I joins the DNA.

Genes
  ligA (QBD29_09945): DNA ligase (NAD+) [K01972; EC 6.5.1.2]
  dnaG (QBD29_12560): DNA primase [K02316; EC 2.7.7.101]
  polA (QBD29_14590): DNA polymerase I [K02335; EC 2.7.7.7]
  dnaE (QBD29_14775): DNA polymerase III subunit alpha [K02337; EC 2.7.7.7]
  dnaN (QBD29_00020): DNA polymerase III subunit beta [K02338; EC 2.7.7.7]
  QBD29_11630: DNA polymerase III subunit chi [K02339; EC 2.7.7.7]
  holA (QBD29_02080): DNA polymerase III subunit delta [K02340; EC 2.7.7.7]
  QBD29_14710: exonuclease domain-containing protein [K02342; EC 2.7.7.7]
  ssb (QBD29_09890): single-strand DNA-binding protein [K03111]
  rnhA (QBD29_03620): ribonuclease HI [K03469; EC 3.1.26.4]
